Fatty Acid Degradation in Streptomyces radiopugnans CGMCC 4 3519
Subsystem of EMBL GEMs Streptomyces radiopugnans CGMCC 4 3519, a genome-scale metabolic model of Streptomyces radiopugnans CGMCC 4 3519. It holds 3 reactions and 5 genes.
The model file names no subsystems; reactions are grouped by the subsystem or pathway that their identifiers have in BiGG, VMH, KEGG or MetaCyc, so a group may be only a fragment of its pathway.

1. Acyl-CoA dehydrogenase (butanoyl-CoA), EC 1.3.99.2
   Crotonoyl-CoA + H+ + NADH => Butanoyl-CoA + NAD+  (cytosol)
   Genes: WP_093654253.1 or WP_093656516.1 or WP_093660996.1

2. Acyl-CoA dehydrogenase (hexanoyl-CoA), EC 1.3.1.44
   H+ + Trans-Hex-2-enoyl-CoA + NADH => Hexanoyl-CoA (n-C6:0CoA) + NAD+  (cytosol)
   Genes: WP_093656516.1 or WP_093660996.1

3. Fatty acid  CoA ligase  tetradecanoate
   ATP + CoA + Tetradecanoate (n-C14:0) => AMP + Diphosphate + Tetradecanoyl-CoA (n-C14:0CoA)  (cytosol)
   Genes: WP_093657855.1 or WP_093659835.1

Genes: WP_093654253.1, WP_093656516.1, WP_093660996.1, WP_093657855.1, WP_093659835.1